Gluconeogenesis in Moorena producens 3L

Class: Carbohydrate biosynthesis. Proteins placed by automatic annotation (unreviewed entries).

Member: pyruvate, water dikinase (EC 2.7.9.2). Genes: LYNGBM3L_31400 (F4XTX8), LYNGBM3L_39280 (F4XVG6)
  pyruvate + ATP + H2O = phosphoenolpyruvate + AMP + phosphate + 2 H(+) [RHEA:11364]
Member: glucose-6-phosphate isomerase (EC 5.3.1.9). Genes: pgi (LYNGBM3L_22040, F4XME1)
  alpha-D-glucose 6-phosphate = beta-D-fructose 6-phosphate [RHEA:11816]
Member: triose-phosphate isomerase (EC 5.3.1.1). Genes: tpiA (LYNGBM3L_32350, F4XTS3)
  D-glyceraldehyde 3-phosphate = dihydroxyacetone phosphate [RHEA:18585]
